# Phenylalanine metabolism - Macaca mulatta (rhesus monkey)
KEGG pathway mcc00360
Organism: Macaca mulatta (rhesus monkey) (Eukaryotes > Animals > Mammals > Primates)
The steps and any description are KEGG's general ones. This genome's genes are matched to them by orthology.
Class: Metabolism > Amino acid metabolism

Reactions
Phenylpyruvate <=> L-Phenylalanine. L-Phenylalanine + 2-Oxoglutarate <=> Phenylpyruvate + L-Glutamate (R00694, EC 2.6.1.1, 2.6.1.5). Catalysed by tyrosine aminotransferase: TAT (708005); aspartate aminotransferase, cytoplasmic: GOT1 (708434), GOT1L1 (703277); aspartate aminotransferase, mitochondrial: GOT2 (707896).
Phenylpyruvate => 2-Hydroxyphenylacetate. Phenylpyruvate + Oxygen <=> 2-Hydroxyphenylacetate + CO2 (R01372, EC 1.13.11.27). Catalysed by 4-hydroxyphenylpyruvate dioxygenase: HPD (700940).
Phenylacetaldehyde <=> Phenylacetic acid. Phenylacetaldehyde + NAD+ + H2O <=> Phenylacetic acid + NADH + H+ (R02536, EC 1.2.1.5). Catalysed by aldehyde dehydrogenase (NAD(P)+): ALDH3B2 (721683), ALDH3B1 (710746), ALDH3A1 (703870).
Phenylacetaldehyde <=> Phenylacetic acid. Phenylacetaldehyde + NADP+ + H2O <=> Phenylacetic acid + NADPH + H+ (R02537, EC 1.2.1.5). Catalysed by aldehyde dehydrogenase (NAD(P)+): ALDH3B2, ALDH3B1, ALDH3A1.
Phenylpyruvate <=> 2-Hydroxy-3-phenylpropenoate (R01378, EC 5.3.2.1). Catalysed by phenylpyruvate tautomerase: MIF (574298).
L-Phenylalanine => Phenylpyruvate. L-Phenylalanine + H2O + Oxygen <=> Phenylpyruvate + Ammonia + Hydrogen peroxide (R00689, EC 1.4.3.2). Catalysed by L-amino-acid oxidase: IL4I1 (719114).
L-Phenylalanine => Phenethylamine. L-Phenylalanine <=> Phenethylamine + CO2 (R00699, EC 4.1.1.28). Catalysed by aromatic-L-amino-acid/L-tryptophan decarboxylase: DDC (693677).
Phenethylamine <=> Phenylacetaldehyde. Phenethylamine + Oxygen + H2O <=> Phenylacetaldehyde + Ammonia + Hydrogen peroxide (R02613, EC 1.4.3.21, 1.4.3.4). Catalysed by monoamine oxidase: MAOA (708371), MAOB (708468); primary-amine oxidase: AOC2 (100431015), AOC3 (711820), 708053.
L-Phenylalanine => L-Tyrosine. Tetrahydrobiopterin + L-Phenylalanine + Oxygen <=> Dihydrobiopterin + L-Tyrosine + H2O (R01795, EC 1.14.16.1). Catalysed by phenylalanine-4-hydroxylase: PAH (698696).

Compounds on the reference map, across all species
Pyruvate; Acetyl-CoA; Succinate; L-Phenylalanine; L-Tyrosine; Acetaldehyde; Succinyl-CoA; Fumarate; Phenylpyruvate; trans-Cinnamate; Benzoyl-CoA; Phenylacetyl-CoA; 2-Hydroxy-2,4-pentadienoate; Phenylacetaldehyde; 4-Hydroxyphenylacetate; 3-(2-Hydroxyphenyl)propanoate; trans-2-Hydroxycinnamate; alpha-Oxo-benzeneacetic acid; 3-Oxoadipyl-CoA; D-Phenylalanine; 2-Phenylacetamide; 2-Hydroxy-3-phenylpropenoate; N-Acetyl-L-phenylalanine; 4-Hydroxy-2-oxopentanoate; 3-(2,3-Dihydroxyphenyl)propanoate; Phenylacetylglutamine; 2-Hydroxy-6-oxonona-2,4-diene-1,9-dioate; Phenethylamine; 3-Hydroxyphenylacetate; Phenylacetylglycine; Phenyllactate; Phenylpropanoate; 2-Hydroxyphenylacetate; Phenylethyl alcohol; 2,6-Dihydroxyphenylacetate; Phenylacetic acid; 3-(3-Hydroxyphenyl)propanoic acid; cis-3-(Carboxy-ethyl)-3,5-cyclo-hexadiene-1,2-diol; trans-3-Hydroxycinnamate; cis-3-(3-Carboxyethenyl)-3,5-cyclohexadiene-1,2-diol; trans-2,3-Dihydroxycinnamate; 2-Hydroxy-6-ketononatrienedioate; 5-Carboxy-2-pentenoyl-CoA; (3S)-3-Hydroxyadipyl-CoA; Phenylglyoxylyl-CoA; 3-Oxo-5,6-dehydrosuberyl-CoA; 3-Oxo-5,6-dehydrosuberyl-CoA semialdehyde; 2-Oxepin-2(3H)-ylideneacetyl-CoA; 2-(1,2-Epoxy-1,2-dihydrophenyl)acetyl-CoA

Related pathways
Glycolysis / Gluconeogenesis; Citrate cycle (TCA cycle); Tyrosine metabolism; Phenylalanine, tyrosine and tryptophan biosynthesis

References
Nishizuka Y et al. [Cellular Functions and Metabolic Maps] (In Japanese) Tokyo Kagaku Dojin (1997)
Arai H et al. Genetic organization and characteristics of the 3-(3-hydroxyphenyl)propionic acid degradation pathway of Comamonas testosteroni TA441. Microbiology 145 ( Pt 10):2813-20 (1999) doi:10.1099/00221287-145-10-2813
Diaz E et al. Characterization of the hca cluster encoding the dioxygenolytic pathway for initial catabolism of 3-phenylpropionic acid in Escherichia coli K-12. J Bacteriol 180:2915-23 (1998) PMID:9603882
Ferrandez A et al. Genetic characterization and expression in heterologous hosts of the 3-(3-hydroxyphenyl)propionate catabolic pathway of Escherichia coli K-12. J Bacteriol 179:2573-81 (1997) PMID:9098055
Hwang JY et al. Simultaneous synthesis of 2-phenylethanol and L-homophenylalanine using aromatic transaminase with yeast Ehrlich pathway. Biotechnol Bioeng 102:1323-9 (2009) doi:10.1002/bit.22178
Teufel R et al. Bacterial phenylalanine and phenylacetate catabolic pathway revealed. Proc Natl Acad Sci U S A 107:14390-5 (2010) doi:10.1073/pnas.1005399107
